Pathway: alpha-Linolenic acid metabolism - Rubripirellula lacrimiformis
KEGG pathway rlc00592
Organism: Rubripirellula lacrimiformis (Prokaryotes > Bacteria > Planctomycetota > Rubripirellula)
Projected from a reference pathway through KEGG orthologs, so not all of it need apply to this organism.
Only part of this genome's gene assignments is listed here.
Class: Metabolism > Lipid metabolism

[Reactions]
  3-Oxo-OPC8-CoA => OPC6-CoA. OPC6-CoA + Acetyl-CoA <=> CoA + 3-Oxo-OPC8-CoA (R07891, EC 2.3.1.16). Catalysed by acetyl-CoA acyltransferase: phbA (K227x_20190).
  3-Oxo-OPC6-CoA => OPC4-CoA. OPC4-CoA + Acetyl-CoA <=> CoA + 3-Oxo-OPC6-CoA (R07895, EC 2.3.1.16). Catalysed by acetyl-CoA acyltransferase: phbA.
  3-Oxo-OPC4-CoA => (+)-7-Isojasmonic acid CoA. (+)-7-Isojasmonic acid CoA + Acetyl-CoA <=> CoA + 3-Oxo-OPC4-CoA (R07899, EC 2.3.1.16). Catalysed by acetyl-CoA acyltransferase: phbA.
